Pathway: Virion - Lassa virus and SFTS virus - Choristoneura fumiferana (eastern spruce budworm)
KEGG pathway cfum03273
Organism: Choristoneura fumiferana (eastern spruce budworm) (Eukaryotes > Animals > Insects > Lepidoptera)
Derived from the reference map by orthology, which does not show that the pathway is active here.
Only part of this genome's gene assignments is listed here.
Class: Genetic Information Processing > Information processing in viruses

[Genes]
* Dg (141435077): dystroglycan 1 [K06265]
* 141426338: lysosomal-associated membrane protein 1/2 [K06528]
* zip (141428828): myosin heavy chain 9/10/11/14 [K10352]
